Organism: Brachypodium distachyon
Source: MapMan bin assignment (PLAZA 5.0)

Genes assigned to this bin (7):
LOC100824900, LOC100828062, LOC100828848, LOC100829906, LOC100833659, LOC100840558, LOC100845460

MapMan bin: Multi-process regulation > Rop-GTPase regulatory system > ROP GTPase effector activities > GTPase effector (BDR)
Identifier: 27.4.5.3
Parent bin: Multi-process regulation > Rop-GTPase regulatory system > ROP GTPase effector activities
